A KEGG organism pathway
Organism: Xanthomonas euroxanthea (Prokaryotes > Bacteria > other Gammaproteobacteria > Xanthomonas)
Projected from a reference pathway through KEGG orthologs, so not all of it need apply to this organism.
Only part of this genome's gene assignments is listed here.

Reactions
- Hydroxyproline <=> cis-4-Hydroxy-D-proline (R03296, EC 5.1.1.8). Catalysed by 4-hydroxyproline epimerase: XSP_002533.
- cis-4-Hydroxy-D-proline => 1-Pyrroline-4-hydroxy-2-carboxylate. cis-4-Hydroxy-D-proline + Acceptor <=> 1-Pyrroline-4-hydroxy-2-carboxylate + Reduced acceptor (R11428, EC 1.5.99.-). Catalysed by D-hydroxyproline dehydrogenase subunit beta: XSP_002532.
- L-Alanine <=> D-Alanine (R00401, EC 5.1.1.1). Catalysed by alanine racemase: alr (XSP_003511).
- D-Alanine => D-Alanyl-D-alanine. ATP + 2 D-Alanine <=> ADP + Orthophosphate + D-Alanyl-D-alanine (R01150, EC 6.3.2.4). Catalysed by D-alanine-D-alanine ligase: ddlA (XSP_000243), XSP_000790.
- meso-2,6-Diaminoheptanedioate => L-Lysine. meso-2,6-Diaminoheptanedioate <=> L-Lysine + CO2 (R00451, EC 4.1.1.20). Catalysed by diaminopimelate decarboxylase: XSP_003079; bifunctional diaminopimelate decarboxylase / aspartate kinase: XSP_002831.

Name of this pathway: D-Amino acid metabolism - Xanthomonas euroxanthea
KEGG pathway xeu00470
Class: Metabolism > Metabolism of other amino acids
